N-acetylneuraminate degradation in Hoylesella oralis ATCC 33269

Class: Amino-sugar metabolism. Proteins placed by automatic annotation (unreviewed entries).

Sub-pathway: D-fructose 6-phosphate from N-acetylneuraminate
Step 5 of 5: glucosamine-6-phosphate deaminase (EC 3.5.99.6). Genes: nagB (HMPREF0663_11242, E7RPZ1)
  alpha-D-glucosamine 6-phosphate + H2O = beta-D-fructose 6-phosphate + NH4(+) [RHEA:12172]
